A KEGG organism pathway
Organism: Halobacillus naozhouensis (Prokaryotes > Bacteria > Bacilli > Halobacillus)
Derived from the reference map by orthology, which does not show that the pathway is active here.

Reaction sequence 1
1) GTP => 2,5-Diamino-6-(5-phospho-D-ribosylamino)pyrimidin-4(3H)-one. GTP + 4 H2O <=> Formate + 2,5-Diamino-6-(5-phospho-D-ribosylamino)pyrimidin-4(3H)-one + 2 Orthophosphate (R00425, EC 3.5.4.25). Catalysed by 3,4-dihydroxy 2-butanone 4-phosphate synthase / GTP cyclohydrolase II: P9989_19285.
2) 2,5-Diamino-6-(5-phospho-D-ribosylamino)pyrimidin-4(3H)-one => 5-Amino-6-(5'-phosphoribosylamino)uracil. 2,5-Diamino-6-(5-phospho-D-ribosylamino)pyrimidin-4(3H)-one + H2O <=> 5-Amino-6-(5'-phosphoribosylamino)uracil + Ammonia (R03459, EC 3.5.4.26). Catalysed by diaminohydroxyphosphoribosylaminopyrimidine deaminase / 5-amino-6-(5-phosphoribosylamino)uracil reductase: ribD (P9989_19295).
3) 5-Amino-6-(5'-phosphoribosylamino)uracil => 5-Amino-6-(5'-phospho-D-ribitylamino)uracil. 5-Amino-6-(5'-phospho-D-ribitylamino)uracil + NADP+ <=> 5-Amino-6-(5'-phosphoribosylamino)uracil + NADPH + H+ (R03458, EC 1.1.1.193). Catalysed by diaminohydroxyphosphoribosylaminopyrimidine deaminase / 5-amino-6-(5-phosphoribosylamino)uracil reductase: ribD.
4) 5-Amino-6-(5'-phospho-D-ribitylamino)uracil => 5-Amino-6-(1-D-ribitylamino)uracil. 5-Amino-6-(5'-phospho-D-ribitylamino)uracil + H2O <=> 5-Amino-6-(1-D-ribitylamino)uracil + Orthophosphate (R07280, EC 3.1.3.104). Catalysed by 5-amino-6-(5-phospho-D-ribitylamino)uracil phosphatase: P9989_07230, P9989_20555.
5) New starting compound: D-Ribulose 5-phosphate => L-3,4-Dihydroxybutan-2-one 4-phosphate. D-Ribulose 5-phosphate <=> L-3,4-Dihydroxybutan-2-one 4-phosphate + Formate (R07281, EC 4.1.99.12). Catalysed by 3,4-dihydroxy 2-butanone 4-phosphate synthase / GTP cyclohydrolase II: P9989_19285.
6) 5-Amino-6-(1-D-ribitylamino)uracil + L-3,4-Dihydroxybutan-2-one 4-phosphate => 6,7-Dimethyl-8-(D-ribityl)lumazine. 5-Amino-6-(1-D-ribitylamino)uracil + L-3,4-Dihydroxybutan-2-one 4-phosphate <=> 6,7-Dimethyl-8-(D-ribityl)lumazine + 2 H2O + Orthophosphate (R04457, EC 2.5.1.78). Catalysed by 6,7-dimethyl-8-ribityllumazine synthase: ribE (P9989_19280).
7) 6,7-Dimethyl-8-(D-ribityl)lumazine => Riboflavin. 2 6,7-Dimethyl-8-(D-ribityl)lumazine <=> Riboflavin + 5-Amino-6-(1-D-ribitylamino)uracil (R00066, EC 2.5.1.9). Catalysed by riboflavin synthase: ribE (P9989_19290).
8) Riboflavin => FMN. ATP + Riboflavin <=> ADP + FMN (R00549, EC 2.7.1.26). Catalysed by riboflavin kinase / FMN adenylyltransferase: P9989_10630, P9989_01380, P9989_02570, P9989_02635.
9) FMN => FAD. ATP + FMN <=> Diphosphate + FAD (R00161, EC 2.7.7.2). Catalysed by riboflavin kinase / FMN adenylyltransferase: P9989_10630, P9989_01380, P9989_02570, P9989_02635.

Further reactions
* FMN => Reduced FMN. Reduced FMN + NADP+ <=> FMN + NADPH + H+ (R05706, EC 1.5.1.38). Catalysed by FMN reductase: ssuE (P9989_04985); FMN reductase (NADPH): nfsA (P9989_08660).
* FAD => FADH2. FAD + NADPH + H+ <=> FADH2 + NADP+ (R09520, EC 1.5.1.45). Catalysed by FAD reductase [NAD(P)H]: P9989_01650, P9989_02080.
* FAD => FADH2. FADH2 + NAD+ <=> FAD + NADH + H+ (R09748, EC 1.5.1.45). Catalysed by FAD reductase [NAD(P)H]: P9989_01650, P9989_02080.
* Dimethylallyl diphosphate => Dimethylallyl phosphate. Dimethylallyl diphosphate + H2O <=> Dimethylallyl phosphate + Orthophosphate (R12896, EC 3.6.1.-). Catalysed by ADP-ribose diphosphatase: P9989_12225.
* Prenol => Dimethylallyl phosphate. Prenol + ATP <=> Dimethylallyl phosphate + ADP (R12897, EC 2.7.1.-). Catalysed by hydroxyethylthiazole kinase: thiM (P9989_20505).

The pathway described above: Riboflavin metabolism - Halobacillus naozhouensis
KEGG pathway hnz00740
Class: Metabolism > Metabolism of cofactors and vitamins

Modules complete in this genome
* Riboflavin biosynthesis, plants and bacteria, GTP => riboflavin/FMN/FAD (M00125)
